Organism: Asparagus officinalis. Proteins placed by automatic annotation (unreviewed entries).

Other members. Genes: A4U43_C07F37510 (A0A5P1EJX2), A4U43_C06F10950 (A0A5P1EPF4), A4U43_C04F35630 (A0A5P1FAZ8)

Pathway: polypeptide chain elongation (protein biosynthesis) in Asparagus officinalis.
